Path2Models BMID000000142142: Polyketide sugar unit biosynthesis
Organism: Polaribacter sp. MED152
4 reactions and 5 genes.
The model assigns no subsystems; reactions are grouped by the KEGG pathway of their KEGG reaction, so a group may be only a fragment of its pathway. Arrows are two-way because the pipeline did not curate directions.

reaction | equation | compartment | EC | gene rule | PMID
dTDP-6-deoxy-L-talose:NADP+ 4-oxidoreductase | H(+) + dTDP-4-dehydro-6-deoxy-L-mannose(2-) + NADPH <-> NADP(+) + dTDP-6-deoxy-beta-L-mannose | intracellular | 1.1.1.133, 1.1.1.134 | MED152_04885 | -
dTDP-4-dehydro-6-deoxy-D-glucose 3,5-epimerase | dTDP-4-dehydro-6-deoxy-L-mannose(2-) <-> dTDP-4-dehydro-6-deoxy-alpha-D-glucose | intracellular | 5.1.3.13 | MED152_10595 | -
dTDPglucose 4,6-hydro-lyase | H2O + dTDP-4-dehydro-6-deoxy-alpha-D-glucose <-> dTDP-alpha-D-glucose | intracellular | 4.2.1.46 | MED152_10585 | -
dTTP:alpha-D-glucose-1-phosphate thymidylyltransferase | H(+) + diphosphate(3-) + dTDP-alpha-D-glucose <-> H(+) + dTTP(3-) + alpha-D-glucose 1-phosphate(2-) | intracellular | 2.7.7.24, 2.7.7.33 | MED152_10590 or MED152_10675 | -

Genes: MED152_04885, MED152_10595, MED152_10585, MED152_10590, MED152_10675